Chorismate biosynthesis in Xanthomonas campestris pv. campestris str. B100

Class: Metabolic intermediate biosynthesis. Proteins placed by automatic annotation (unreviewed entries).

Sub-pathway: chorismate from D-erythrose 4-phosphate and phosphoenolpyruvate
Step 1 of 7: 3-deoxy-7-phosphoheptulonate synthase (EC 2.5.1.54). Genes: aroG (XCCB100_0564, B0RN64)
  D-erythrose 4-phosphate + phosphoenolpyruvate + H2O = 7-phospho-2-dehydro-3-deoxy-D-arabino-heptonate + phosphate [RHEA:14717]
Step 2 of 7: 3-dehydroquinate synthase (EC 4.2.3.4). Genes: aroB (XCCB100_1314, B0RQC9)
  7-phospho-2-dehydro-3-deoxy-D-arabino-heptonate = 3-dehydroquinate + phosphate [RHEA:21968]
Step 3 of 7: 3-dehydroquinate dehydratase (EC 4.2.1.10). Genes: XCCB100_4284 (B0RYW8)
  3-dehydroquinate = 3-dehydroshikimate + H2O [RHEA:21096]
Step 5 of 7: shikimate kinase (EC 2.7.1.71). Genes: aroK (XCCB100_1315, A0A1X7QFP2)
  shikimate + ATP = 3-phosphoshikimate + ADP + H(+) [RHEA:13121]
